A KEGG organism pathway
Organism: Moritella marina (Prokaryotes > Bacteria > other Gammaproteobacteria > Moritella)
The steps and any description are KEGG's general ones. This genome's genes are matched to them by orthology.
Only part of this genome's gene assignments is listed here.

Genes:
  folA (FR932_20900): type 3 dihydrofolate reductase [K00287; EC 1.5.1.3]
  metH (FR932_19365): methionine synthase [K00548; EC 2.1.1.13]
  FR932_15345: thymidylate synthase [K00560; EC 2.1.1.45]
  FR932_21350: serine hydroxymethyltransferase [K00600; EC 2.1.2.1]
  FR932_13605: 5-formyltetrahydrofolate cyclo-ligase [K01934; EC 6.3.3.2]

Name of this pathway: Folate transport and metabolism - Moritella marina
KEGG pathway mmaa04981
Class: Organismal Systems > Digestive system
